L-arginine biosynthesis in Dokdonia pacifica

Class: Amino-acid biosynthesis. Proteins placed by automatic annotation (unreviewed entries).

Sub-pathway: N(2)-acetyl-L-ornithine from L-glutamate
Step 2 of 4: acetylglutamate kinase (EC 2.7.2.8). Genes: argB (SAMN06265376_10137, A0A238VNR9)
  N-acetyl-L-glutamate + ATP = N-acetyl-L-glutamyl 5-phosphate + ADP [RHEA:14629]
Step 3 of 4: N-acetyl-gamma-glutamyl-phosphate reductase (EC 1.2.1.38). Genes: argC (SAMN06265376_10133, A0A238VNN9)
  N-acetyl-L-glutamate 5-semialdehyde + phosphate + NADP(+) = N-acetyl-L-glutamyl 5-phosphate + NADPH + H(+) [RHEA:21588]

Sub-pathway: carbamoyl phosphate from bicarbonate
Step 1 of 1: carbamoyl-phosphate synthase (glutamine-hydrolyzing) (EC 6.3.5.5). Genes: carA (SAMN06265376_107230, A0A239CCU3)
  hydrogencarbonate + L-glutamine + 2 ATP + H2O = carbamoyl phosphate + L-glutamate + 2 ADP + phosphate + 2 H(+) [RHEA:18633]
  L-glutamine + H2O = L-glutamate + NH4(+) [RHEA:15889]

Sub-pathway: L-arginine from L-ornithine and carbamoyl phosphate
Step 3 of 3: argininosuccinate lyase (EC 4.3.2.1). Genes: argH (SAMN06265376_10139, A0A238VPJ8)
  2-(N(omega)-L-arginino)succinate = fumarate + L-arginine [RHEA:24020]

Not placed at a step:
Member: N-succinylornithine carbamoyltransferase (EC 2.1.3.11). Genes: argF' (SAMN06265376_10136, A0A238VM04)
  N(2)-succinyl-L-ornithine + carbamoyl phosphate = N(2)-succinyl-L-citrulline + phosphate + H(+) [RHEA:25884]
Other members. Genes: SAMN06265376_10132 (A0A238VMG0)
